Organism: Citrus clementina
Source: MapMan bin assignment (PLAZA 5.0)

Genes assigned to this bin (3):
- LOC18031715 (ADP-ribosylation factor GTPase-activating protein AGD3)
- LOC18043476 (ADP-ribosylation factor GTPase-activating protein AGD1)
- LOC18044496 (ADP-ribosylation factor GTPase-activating protein AGD4)

MapMan bin: Vesicle trafficking > post-Golgi trafficking > coat protein recruiting > ARF-GTPase activation > class I ARF-GAP protein
Identifier: 22.3.2.3.1
Parent bin: Vesicle trafficking > post-Golgi trafficking > coat protein recruiting > ARF-GTPase activation
